Organism: Thermoflavimicrobium dichotomicum. Proteins placed by automatic annotation (unreviewed entries).

Other members. Genes: lspA (SAMN05421852_11484, A0A1I3SYM4)

Pathway: lipoprotein biosynthesis (signal peptide cleavage) (protein modification) in Thermoflavimicrobium dichotomicum.
